GDP-alpha-D-mannose biosynthesis in Salmonella bongori serovar 66:z41:- str. SA19983605

Class: Nucleotide-sugar biosynthesis. Proteins placed by automatic annotation (unreviewed entries).

Sub-pathway: GDP-alpha-D-mannose from alpha-D-mannose 1-phosphate (GTP route)
Step 1 of 1: mannose-1-phosphate guanylyltransferase (EC 2.7.7.13). Genes: LFZ56_08100 (A0A248K7N2)
  alpha-D-mannose 1-phosphate + GTP + H(+) = GDP-alpha-D-mannose + diphosphate [RHEA:15229]
